XMP biosynthesis via de novo pathway in Legionella septentrionalis

Class: Purine metabolism. Proteins placed by automatic annotation (unreviewed entries).

Sub-pathway: XMP from IMP
Step 1 of 1: IMP dehydrogenase (EC 1.1.1.205). Genes: guaB (EKM59_03125, A0A433JL21)
  IMP + NAD(+) + H2O = XMP + NADH + H(+) [RHEA:11708]
